EMBL GEMs Symbiobacterium thermophilum IAM 14863 IAM14863: Exchange and demand reactions
Organism: Symbiobacterium thermophilum IAM 14863 IAM14863
140 reactions.

Boundary reactions, extracellular space, both ways: (R)-Propane-1,2-diol; (S)-Propane-1,2-diol; D-Glucose; H2O; 2-Dehydro-D-gluconate; H+; 2 Hydroxymethyl phenol; 2-Phosphoglycolate; L-Leucine; 3-Methylbutanoic acid; 4-Aminobenzoate; L-Alanine; Chloride; 5-Dehydro-D-gluconate; 6-Phospho-D-gluconate; L-Arabinose; Acetaldehyde; N-Acetyl-D-glucosamine; Choline; Phosphate; Riboflavin; Ammonium; Adenine; 2-Oxoglutarate; L-Malate; D-Alanyl-D-alanine; L-Cysteine; D-Alanine; L-Glutamine; L-Threonine; L-Arginine; D-Allose; Cys-Gly; N-Acetyl-D-glucosamine(anhydrous)N-Acetylmuramic acid; D Arabinose; Fe3+; Arbutin; L-Lysine; Ornithine; Potassium; Beta-Alanine; Cellobiose; Methanol; Alpha Methyl D glucoside; Beta Methylglucoside; Butyrate (n-C4:0); Calcium; 1,5-Diaminopentane; Magnesium; Mn2+; Co2+; Zinc; Succinate; Formate; Oxalate; CO2; Coenzyme A; Cytosine; Cu2+; Cyanate; O2; L-Glutamate; Decanoate (n-C10:0); Deoxycytidine; Deoxyguanosine; D-Lactate; Outer Membrane Cytochrome c type oxidized (low potential); Outer Membrane Cytochrome c type reduced 1(low potential); Ethanolamine; Fe2+; Enterochelin; Fe-enterobactin; D-Fructose; Fumarate; D-Glucose 1-phosphate; Sn-Glycero-3-phosphoethanolamine; Galactitol; D-Glucosamine; D-Gluconate; D Gluconate; D-Glucuronate; Glycerol 3-phosphate; D-Glyceraldehyde; Glycine betaine; Glycolate; Guanine; Hydrogen sulfide; L-Histidine; 4-Hydroxyphenylacetate; Hydroquinone; Hypoxanthine; Hexanoate (n-C6:0); Indole 3 acetaldehyde; L-Isoleucine; Lactose; L-Lactate; D-Malate; D-Mannose 1-phosphate; Two linked disacharide pentapeptide murein units (uncrosslinked, middle of chain); Two disacharide linked murein units, pentapeptide crosslinked tetrapeptide (A2pm->D-ala) (middle of chain); Two disacharide linked murein units, pentapeptide corsslinked tripeptide (A2pm->A2pm) (middle of chain); Three linked disacharide pentapeptide murein units (uncrosslinked, middle of chain); Three disacharide linked murein units (pentapeptide crosslinked tetrapeptide (A2pm->D-ala) tetrapeptide corsslinked tetrapeptide (A2pm->D-ala)) (middle of chain); Two disacharide linked murein units, tetrapeptide corsslinked tetrapeptide (A2pm->D-ala) (middle of chain); Three disacharide linked murein units (tetrapeptide crosslinked tetrapeptide (A2pm->D-ala) & tetrapeptide corsslinked tetrapeptide (A2pm->D-ala)) (middle of chain); Two linked disacharide pentapeptide and tetrapeptide murein units (uncrosslinked, middle of chain); Two linked disacharide tetrapeptide murein units (uncrosslinked, middle of chain); Two linked disacharide tetrapeptide and tripeptide murein units (uncrosslinked, middle of chain); Two linked disacharide pentapeptide and tripeptide murein units (uncrosslinked, middle of chain); L-Methionine; Molybdate; Undecaprenyl-diphospho-N-acetylmuramoyl-(N-acetylglucosamine)-L-ala-D-glu-meso-2,6-diaminopimeloyl-D-ala-D-ala; Undecaprenyl diphosphate; Nitrous oxide; NMN; Nitrite; Nitrate; Octanoate (n-C8:0); Phenylacetic acid; (R)-Pantothenate; Propionate (n-C3:0); L-Prolinylglycine; Putrescine; Sulfate; L-Valine; Raffinose; Spermidine; D-Ribose; Salmochelin-S4-Fe-III; Salmochelin-S4; Salicin; Sulfur; Sucrose; L-tartrate; Undecaprenyl phosphate; Uracil.
Boundary reactions, cytosol, leaves the system: 4-Hydroxy-benzyl alcohol; 5'-deoxyribose; Bis-molybdopterin guanine dinucleotide; Heme O.